Organism: Pseudomonas floridensis. Proteins placed by automatic annotation (unreviewed entries).

Member: aconitate hydratase (EC 4.2.1.3); 2-methylisocitrate dehydratase (EC 4.2.1.99). Genes: BZK31_25200 (A0A1X0N0P6)
  citrate = D-threo-isocitrate [RHEA:10336]
  (2S,3R)-3-hydroxybutane-1,2,3-tricarboxylate = 2-methyl-cis-aconitate + H2O [RHEA:17941]
Member: methylisocitrate lyase (EC 4.1.3.30). Genes: prpB (BZK31_06735, A0A1X0N920)
  (2S,3R)-3-hydroxybutane-1,2,3-tricarboxylate = pyruvate + succinate [RHEA:16809]

Pathway: propanoate degradation (organic acid metabolism) in Pseudomonas floridensis.
